IMP biosynthesis via de novo pathway in Cryobacterium adonitolivorans

Class: Purine metabolism. Proteins placed by automatic annotation (unreviewed entries).

Sub-pathway: IMP from 5-formamido-1-(5-phospho-D-ribosyl)imidazole-4-carboxamide
Step 1 of 1: IMP cyclohydrolase (EC 3.5.4.10); phosphoribosylaminoimidazolecarboxamide formyltransferase (EC 2.1.2.3). Genes: purH (E3O42_06215, A0A4V3ICY1)
  IMP + H2O = 5-formamido-1-(5-phospho-D-ribosyl)imidazole-4-carboxamide [RHEA:18445]
  (6R)-10-formyltetrahydrofolate + 5-amino-1-(5-phospho-beta-D-ribosyl)imidazole-4-carboxamide = 5-formamido-1-(5-phospho-D-ribosyl)imidazole-4-carboxamide + (6S)-5,6,7,8-tetrahydrofolate [RHEA:22192]

Sub-pathway: N(1)-(5-phospho-D-ribosyl)glycinamide from 5-phospho-alpha-D-ribose 1-diphosphate
Step 1 of 2: amidophosphoribosyltransferase (EC 2.4.2.14). Genes: purF (E3O42_08845, A0A4R8W7P8)
  5-phospho-beta-D-ribosylamine + L-glutamate + diphosphate = 5-phospho-alpha-D-ribose 1-diphosphate + L-glutamine + H2O [RHEA:14905]
Step 2 of 2: phosphoribosylamine--glycine ligase (EC 6.3.4.13). Genes: purD (E3O42_08825, A0A4R8W4S5)
  5-phospho-beta-D-ribosylamine + glycine + ATP = N(1)-(5-phospho-beta-D-ribosyl)glycinamide + ADP + phosphate + H(+) [RHEA:17453]

Sub-pathway: N(2)-formyl-N(1)-(5-phospho-D-ribosyl)glycinamide from N(1)-(5-phospho-D-ribosyl)glycinamide (10-formyl THF route)
Step 1 of 1: phosphoribosylglycinamide formyltransferase 1 (EC 2.1.2.2). Genes: purN (E3O42_06210, A0A4R8WC36)
  N(1)-(5-phospho-beta-D-ribosyl)glycinamide + (6R)-10-formyltetrahydrofolate = N(2)-formyl-N(1)-(5-phospho-beta-D-ribosyl)glycinamide + (6S)-5,6,7,8-tetrahydrofolate + H(+) [RHEA:15053]

Sub-pathway: 5-amino-1-(5-phospho-D-ribosyl)imidazole from N(2)-formyl-N(1)-(5-phospho-D-ribosyl)glycinamide
Step 1 of 2: phosphoribosylformylglycinamidine synthase (EC 6.3.5.3). Genes: purS (E3O42_08795, A0A4R8W463), purL (E3O42_08775, A0A4R8W829)
  N(2)-formyl-N(1)-(5-phospho-beta-D-ribosyl)glycinamide + L-glutamine + ATP + H2O = 2-formamido-N(1)-(5-O-phospho-beta-D-ribosyl)acetamidine + L-glutamate + ADP + phosphate + H(+) [RHEA:17129]
Step 1 of 2: phosphoribosylformylglycinamidine synthase (EC 6.3.5.3); glutaminase (EC 3.5.1.2). Genes: purQ (E3O42_08790, A0A4R8W5S3)
  N(2)-formyl-N(1)-(5-phospho-beta-D-ribosyl)glycinamide + L-glutamine + ATP + H2O = 2-formamido-N(1)-(5-O-phospho-beta-D-ribosyl)acetamidine + L-glutamate + ADP + phosphate + H(+) [RHEA:17129]
  L-glutamine + H2O = L-glutamate + NH4(+) [RHEA:15889]
Step 2 of 2: phosphoribosylformylglycinamidine cyclo-ligase (EC 6.3.3.1). Genes: purM (E3O42_08850, A0A4R8W5T3)
  2-formamido-N(1)-(5-O-phospho-beta-D-ribosyl)acetamidine + ATP = 5-amino-1-(5-phospho-beta-D-ribosyl)imidazole + ADP + phosphate + H(+) [RHEA:23032]

Sub-pathway: 5-amino-1-(5-phospho-D-ribosyl)imidazole-4-carboxylate from 5-amino-1-(5-phospho-D-ribosyl)imidazole (N5-CAIR route)
Step 1 of 2: 5-(carboxyamino)imidazole ribonucleotide synthase (EC 6.3.4.18). Genes: purK (E3O42_02620, A0A4R8WDR6)
  5-amino-1-(5-phospho-beta-D-ribosyl)imidazole + hydrogencarbonate + ATP = 5-carboxyamino-1-(5-phospho-D-ribosyl)imidazole + ADP + phosphate + 2 H(+) [RHEA:19317]
Step 2 of 2: 5-(carboxyamino)imidazole ribonucleotide mutase (EC 5.4.99.18). Genes: purE (E3O42_02615, A0A4V3IDA5)
  5-carboxyamino-1-(5-phospho-D-ribosyl)imidazole + H(+) = 5-amino-1-(5-phospho-D-ribosyl)imidazole-4-carboxylate [RHEA:13193]

Sub-pathway: 5-amino-1-(5-phospho-D-ribosyl)imidazole-4-carboxamide from 5-amino-1-(5-phospho-D-ribosyl)imidazole-4-carboxylate
Step 1 of 2: phosphoribosylaminoimidazolesuccinocarboxamide synthase (EC 6.3.2.6). Genes: purC (E3O42_08820, A0A4R8W5V8)
  5-amino-1-(5-phospho-D-ribosyl)imidazole-4-carboxylate + L-aspartate + ATP = (2S)-2-[5-amino-1-(5-phospho-beta-D-ribosyl)imidazole-4-carboxamido]succinate + ADP + phosphate + 2 H(+) [RHEA:22628]

Sub-pathway: formate from 10-formyl-5,6,7,8-tetrahydrofolate
Step 1 of 1: formyltetrahydrofolate deformylase (EC 3.5.1.10). Genes: purU (E3O42_06285, A0A4R8W7G0)
  (6R)-10-formyltetrahydrofolate + H2O = (6S)-5,6,7,8-tetrahydrofolate + formate + H(+) [RHEA:19833]
